Organism: Arcobacter nitrofigilis DSM 7299. Proteins placed by automatic annotation (unreviewed entries).

Sub-pathway: (R)-pantoate from 3-methyl-2-oxobutanoate
Step 1 of 2: 3-methyl-2-oxobutanoate hydroxymethyltransferase (EC 2.1.2.11). Genes: panB (Arnit_2456, D5UZ54)
  (6R)-5,10-methylene-5,6,7,8-tetrahydrofolate + 3-methyl-2-oxobutanoate + H2O = 2-dehydropantoate + (6S)-5,6,7,8-tetrahydrofolate [RHEA:11824]

Sub-pathway: beta-alanine from L-aspartate
Step 1 of 1: aspartate 1-decarboxylase (EC 4.1.1.11). Genes: panD (Arnit_0694, D5V2C6)
  L-aspartate + H(+) = beta-alanine + CO2 [RHEA:19497]

Sub-pathway: (R)-pantothenate from (R)-pantoate and beta-alanine
Step 1 of 1: pantoate--beta-alanine ligase (AMP-forming) (EC 6.3.2.1). Genes: panC (Arnit_2866, D5V794)
  (R)-pantoate + beta-alanine + ATP = (R)-pantothenate + AMP + diphosphate + H(+) [RHEA:10912]

Pathway: (R)-pantothenate biosynthesis (cofactor biosynthesis) in Arcobacter nitrofigilis DSM 7299.
